Organism: Mus musculus (translated from human by orthology)
Evidence: text mining, prediction, high-throughput screens or automatic expansion of pathway diagrams; not curated as such by hand

Text-mined or predicted regulation:
- Transcription factors without a cited paper, each regulates transcription of [this gene product]: Cebpa, Ctcf, E2f1, Egr1, Foxa1, Tfap2c [PAZAR, DoRothEA confidence D]

Target: Sel1l2
Identifier: Q3V172
Protein name: Protein sel-1 homolog 2